4-aminobutanoate degradation in Galdieria sulphuraria

Class: Amino-acid degradation. Proteins placed by automatic annotation (unreviewed entries).

Member: succinate-semialdehyde dehydrogenase (NAD(+)) (EC 1.2.1.24); succinate-semialdehyde dehydrogenase [NAD(P)(+)] (EC 1.2.1.16). Genes: Gasu_64650 (M2VS05), Gasu_47430 (M2XCS7)
  succinate semialdehyde + NAD(+) + H2O = succinate + NADH + 2 H(+) [RHEA:13217]
